GMP biosynthesis in Nitrospira lenta

Class: Purine metabolism. Proteins placed by automatic annotation (unreviewed entries).

Sub-pathway: GMP from XMP (L-Gln route)
Step 1 of 1: GMP synthase (glutamine-hydrolyzing) (EC 6.3.5.2). Genes: guaA (NITLEN_80093, A0A330LA89)
  XMP + L-glutamine + ATP + H2O = GMP + L-glutamate + AMP + diphosphate + 2 H(+) [RHEA:11680]
